Lipopolysaccharide Biosynthesis / Recycling in Marinagarivorans algicola Z1
Subsystem of EMBL GEMs Marinagarivorans algicola Z1, a genome-scale metabolic model of Marinagarivorans algicola Z1. It holds 49 reactions and 21 genes.
The model file names no subsystems; reactions are grouped by the subsystem or pathway that their identifiers have in BiGG, VMH, KEGG or MetaCyc, so a group may be only a fragment of its pathway.

- D-Arabinose 5-phosphate + H2O + Phosphoenolpyruvate -> 3-Deoxy-D-manno-octulosonate 8-phosphate + Phosphate in the cytosol. 3-deoxy -D-manno-octulosonic -acid 8-phosphate synthase (EC 2.5.1.55), encoded by WP_053981853.1.
- H2O + 3-Deoxy-D-manno-octulosonate 8-phosphate -> 3-Deoxy-D-manno-2-octulosonate + Phosphate in the cytosol. 3-deoxy-manno-octulosonate-8-phosphatase (EC 3.1.3.45), encoded by WP_082354004.1.
- CTP + 3-Deoxy-D-manno-2-octulosonate -> CMP-3-deoxy-D-manno-octulosonate + Diphosphate in the cytosol. 3-deoxy-manno-octulosonate cytidylyltransferase (EC 2.7.7.38), encoded by WP_053981468.1.
- CMP-3-deoxy-D-manno-octulosonate + 2,3,2'3'-Tetrakis(beta-hydroxymyristoyl)-D-glucosaminyl-1,6-beta-D-glucosamine 1,4'-bisphosphate -> CMP + H+ + KDO-lipid IV(A) in the cytosol. 3-deoxy-D-manno-octulosonic acid transferase (EC 2.4.99.12), encoded by WP_053980097.1.
- CMP-3-deoxy-D-manno-octulosonate + KDO-lipid IV(A) -> CMP + H+ + KDO(2)-lipid IV(A) in the cytosol. 3-deoxy-D-manno-octulosonic acid transferase (EC 2.4.99.13), encoded by WP_053980097.1.
- Dodecanoyl-ACP (n-C12:0ACP) + KDO(2)-lipid IV(A) -> Acyl carrier protein + KDO(2)-lipid IV(A) with laurate in the cytosol. Endotoxin Synthesis (lauroyl transferase) (EC 2.3.1.241), encoded by WP_053981302.1.
- (R)-3-Hydroxytetradecanoyl-[acyl-carrier protein] + UDP-N-acetyl-D-glucosamine <-> Acyl carrier protein + UDP-3-O-(3-hydroxytetradecanoyl)-N-acetylglucosamine in the cytosol. UDP-N-acetylglucosamine acyltransferase (EC 2.3.1.129), encoded by WP_053980258.1 or (WP_053980258.1 and WP_053980485.1).
- H2O + UDP-3-O-(3-hydroxytetradecanoyl)-N-acetylglucosamine -> Acetate + UDP-3-O-(3-hydroxytetradecanoyl)-D-glucosamine in the cytosol. UDP-3-O-acetylglucosamine deacetylase (EC 3.5.1.108), encoded by WP_053979277.1.
- (R)-3-Hydroxytetradecanoyl-[acyl-carrier protein] + UDP-3-O-(3-hydroxytetradecanoyl)-D-glucosamine -> Acyl carrier protein + H+ + UDP-2,3-bis(3-hydroxytetradecanoyl)glucosamine in the cytosol. UDP-3-O-(3-hydroxymyristoyl)glucosamine acyltransferase (EC 2.3.1.191), encoded by WP_053980256.1.
- 2,3-Bis(3-hydroxytetradecanoyl)-beta-D-glucosaminyl 1-phosphate + UDP-2,3-bis(3-hydroxytetradecanoyl)glucosamine -> H+ + Lipid A Disaccharide + UDP in the cytosol. Lipid A disaccaride synthase (EC 2.4.1.182), encoded by WP_053980259.1.
- ATP + Lipid A Disaccharide -> ADP + H+ + 2,3,2'3'-Tetrakis(beta-hydroxymyristoyl)-D-glucosaminyl-1,6-beta-D-glucosamine 1,4'-bisphosphate in the cytosol. Tetraacyldisaccharide 4'kinase (EC 2.7.1.130), encoded by WP_082354131.1.
- H2O + UDP-2,3-bis(3-hydroxytetradecanoyl)glucosamine -> 2 H+ + 2,3-Bis(3-hydroxytetradecanoyl)-beta-D-glucosaminyl 1-phosphate + UMP in the cytosol. UDP-sugar hydrolase (EC 3.6.1.54), encoded by WP_053980247.1 or WP_053980307.1.
- KDO(2)-lipid IV(A) with laurate + Myristoyl-ACP (n-C14:0ACP) -> Acyl carrier protein + KDO(2)-lipid (A) in the cytosol. Endotoxin Synthesis (myristoyl transferase) (EC 2.3.1.243), no gene assigned.
- ADP-L-glycero-D-manno-heptose + KDO(2)-lipid (A) -> ADP + H+ + Heptosyl-kdo2-lipidA in the cytosol. Heptosyltransferase I (LPS core synthesis) (EC 2.4), no gene assigned.
- ADP-L-glycero-D-manno-heptose + Heptosyl-kdo2-lipidA -> ADP + H+ + Heptosyl-heptosyl-kdo2-lipidA in the cytosol. Heptosyltransferase II (LPS core synthesis) (EC 2), encoded by WP_082354095.1.
- ATP + Heptosyl-heptosyl-kdo2-lipidA -> ADP + H+ + Phospho-heptosyl-heptosyl-kdo2-lipidA in the cytosol. LPS heptose kinase I (LPS core synthesis), no gene assigned.
- ADP-L-glycero-D-manno-heptose + Phospho-heptosyl-heptosyl-kdo2-lipidA -> ADP + H+ + Heptosyl-phospho-heptosyl-heptosyl-kdo2-lipidA in the cytosol. Heptosyltransferase III (LPS core synthesis), no gene assigned.
- ATP + Heptosyl-phospho-heptosyl-heptosyl-kdo2-lipidA -> ADP + H+ + Phospho-heptosyl-phospho-heptosyl-heptosyl-kdo2-lipidA in the cytosol. LPS heptose kinase II (LPS core synthesis), no gene assigned.
- CMP-3-deoxy-D-manno-octulosonate + Phospho-heptosyl-phospho-heptosyl-heptosyl-kdo2-lipidA -> CMP + H+ + Kdo-phospho-heptosyl-phospho-heptosyl-heptosyl-kdo2-lipidA in the cytosol. 3-deoxy-D-manno-octulosonic acid transferase III (LPS core biosynthesis), no gene assigned.
- DTDP-L-rhamnose + Kdo-phospho-heptosyl-phospho-heptosyl-heptosyl-kdo2-lipidA -> DTDP + H+ + Inner core oligosaccharide lipid A (E coli) in the cytosol. Rhamnosyltransferase I (LPS core biosynthesis), no gene assigned.
- Inner core oligosaccharide lipid A (E coli) + UDPglucose -> Glucosyl-inner core oligosaccharide lipid A + H+ + UDP in the cytosol. Glucosyltransferase I (LPS core synthesis), encoded by WP_053981796.1.
- Glucosyl-inner core oligosaccharide lipid A + UDPglucose -> Galactosyl-glucosyl-inner core oligosaccharide lipid A + H+ + UDP in the cytosol. Galactosyltransferase I (LPS core synthesis), encoded by WP_053981386.1.
- Galactosyl-glucosyl-inner core oligosaccharide lipid A + UDPglucose -> Glucosyl-galactosyl-glucosyl-inner core oligosaccharide lipid A + H+ + UDP in the cytosol. Glucosyltransferase II (LPS core synthesis), no gene assigned.
- Glucosyl-galactosyl-glucosyl-inner core oligosaccharide lipid A + UDPglucose -> Glucosyl-glucosyl-galactosyl-glucosyl-inner core oligosaccharide lipid A + H+ + UDP in the cytosol. Glucosyltransferase III (LPS core synthesis), no gene assigned.
- ADP-L-glycero-D-manno-heptose + Glucosyl-glucosyl-galactosyl-glucosyl-inner core oligosaccharide lipid A -> ADP + Core oligosaccharide lipid A + H+ in the cytosol. Heptosyltransferase IV (LPS core synthesis) (EC 2.4.1.56), no gene assigned.
- ATP [cytosol] + Core oligosaccharide lipid A [cytosol] + H2O [cytosol] -> ADP [cytosol] + H+ [cytosol] + Phosphate [cytosol] + Core oligosaccharide lipid A [periplasm]. Core oligosaccharide lipid A transport via ABC system (periplasm), encoded by WP_053981397.1 or WP_082354002.1.
- Core oligosaccharide lipid A [periplasm] -> Core oligosaccharide lipid A [extracellular space]. Core oligosaccharide lipid A transport via vector (periplasm to extracellular), no gene assigned.
- Core oligosaccharide lipid A + (O16 antigen)x4 undecaprenyl diphosphate -> H+ + (O16 antigen)x4 core oligosaccharide lipid A + Undecaprenyl diphosphate in the periplasm. O16 anitgen (x4) ligase (periplasm), no gene assigned.
- (O16 antigen)x4 core oligosaccharide lipid A [periplasm] -> (O16 antigen)x4 core oligosaccharide lipid A [extracellular space]. O16 antigen (x4) core oligosaccharide lipid A transport (periplasm to extracellular), no gene assigned.
- ATP [cytosol] + H2O [cytosol] + KDO(2)-lipid (A) [cytosol] -> ADP [cytosol] + H+ [cytosol] + Phosphate [cytosol] + KDO(2)-lipid (A) [periplasm]. Lipid A transport via ABC system (periplasm), encoded by WP_053981397.1 or WP_082354002.1.
- KDO(2)-lipid (A) [periplasm] -> KDO(2)-lipid (A) [extracellular space]. Lipid A transport via vector (periplasm to extracellular), no gene assigned.
- Cis-hexadec-9-enoyl-[acyl-carrier protein] (n-C16:1) + KDO(2)-lipid IV(A) -> Acyl carrier protein + KDO(2)-lipid IV(A) with palmitoleoyl in the cytosol. Endotoxin Synthesis (palmitoleoyl ACP), encoded by WP_053981302.1.
- KDO(2)-lipid IV(A) with palmitoleoyl + Myristoyl-ACP (n-C14:0ACP) -> Acyl carrier protein + Cold adapted KDO(2)-lipid (A) in the cytosol. Endotoxin Synthesis (myristoyl transferase), no gene assigned.
- ATP [cytosol] + H2O [cytosol] + Cold adapted KDO(2)-lipid (A) [cytosol] -> ADP [cytosol] + H+ [cytosol] + Phosphate [cytosol] + Cold adapted KDO(2)-lipid (A) [periplasm]. Lipid (cold) A transport via ABC system (periplasm), encoded by WP_053981397.1 or WP_082354002.1.
- Cold adapted KDO(2)-lipid (A) [periplasm] -> Cold adapted KDO(2)-lipid (A) [extracellular space]. Cold lipid A transport via vector (periplasm to extracellular), no gene assigned.
- Acetyl-CoA + Rhamanosyl-N-acetylglucosamyl-undecaprenyl diphosphate -> O-acetyl-rhamanosyl-N-acetylglucosamyl-undecaprenyl diphosphate + Coenzyme A in the cytosol. Rhamanosyl-N-acetylglucosamyl-undecaprenyl diphosphate O-acetyltransferase (LPS O16 antigen biosynthesis), no gene assigned.
- O-acetyl-rhamanosyl-N-acetylglucosamyl-undecaprenyl diphosphate + UDPglucose -> Glucosyl-O-acetyl-rhamanosyl-N-acetylglucosamyl-undecaprenyl diphosphate + H+ + UDP in the cytosol. Glucosyltransferase I (LPS O16 antigen biosynthesis), no gene assigned.
- Glucosyl-O-acetyl-rhamanosyl-N-acetylglucosamyl-undecaprenyl diphosphate + UDP-D-galacto-1,4-furanose -> Galactofuranosyl-glucosyl-O-acetyl-rhamanosyl-N-acetylglucosamyl-undecaprenyl diphosphate + H+ + UDP in the cytosol. Galactofuranosyltransferase (LPS O16 antigen biosynthesis), no gene assigned.
- Galactofuranosyl-glucosyl-O-acetyl-rhamanosyl-N-acetylglucosamyl-undecaprenyl diphosphate + UDPglucose -> H+ + O16 antigen undecaprenyl diphosphate + UDP in the cytosol. Glucosyltransferase II (LPS O16 antigen biosynthesis), no gene assigned.
- O16 antigen undecaprenyl diphosphate [cytosol] -> O16 antigen undecaprenyl diphosphate [periplasm]. O16 antigen (flippase, cytoplasm to periplasm), no gene assigned.
- 2 O16 antigen undecaprenyl diphosphate -> H+ + (O16 antigen)x2 undecaprenyl diphosphate + Undecaprenyl diphosphate in the periplasm. O16 antigen polymerase (periplasm), no gene assigned.
- (O16 antigen)x2 undecaprenyl diphosphate + O16 antigen undecaprenyl diphosphate -> H+ + (O16 antigen)x3 undecaprenyl diphosphate + Undecaprenyl diphosphate in the periplasm. O16 antigen polymerase (periplasm), no gene assigned.
- (O16 antigen)x3 undecaprenyl diphosphate + O16 antigen undecaprenyl diphosphate -> H+ + (O16 antigen)x4 undecaprenyl diphosphate + Undecaprenyl diphosphate in the periplasm. O16 antigen polymerase (periplasm), no gene assigned.
- Sedoheptulose 7-phosphate -> D-Glycero-D-manno-heptose 7-phosphate in the cytosol. Sedoheptulose 7-phosphate isomerase (EC 5.3.1.28), encoded by WP_053980315.1.
- ATP + D-Glycero-D-manno-heptose 7-phosphate -> ADP + D-Glycero-D-manno-heptose 1,7-bisphosphate + H+ in the cytosol. D-glycero-D-manno-heptose 7-phosphate kinase, encoded by WP_053980314.1.
- D-Glycero-D-manno-heptose 1,7-bisphosphate + H2O -> D-Glycero-D-manno-heptose 1-phosphate + Phosphate in the cytosol. D-glycero-D-manno-heptose 1,7-bisphosphate phosphatase, encoded by WP_053981174.1.
- ATP + D-Glycero-D-manno-heptose 1-phosphate + H+ -> ADP-D-glycero-D-manno-heptose + Diphosphate in the cytosol. D-glycero-D-manno-hepose 1-phosphate adenyltransferase (EC 2.7.7.70), encoded by WP_053980314.1.
- ADP-D-glycero-D-manno-heptose -> ADP-L-glycero-D-manno-heptose in the cytosol. ADP-D-glycero-D-manno-heptose epimerase (EC 5.1.3.20), no gene assigned.
- Undecaprenyl phosphate [periplasm] -> Undecaprenyl phosphate [cytosol]. Undecaprenyl phosphate transport (cytoplasm to periplasm), no gene assigned.